A KEGG organism pathway
Organism: Anopheles moucheti (Eukaryotes > Animals > Insects > Diptera)
Genes are placed on KEGG's reference pathway by orthology. The organism may not use every step.
Only part of this genome's gene assignments is listed here.

Interactions and regulation (reference wiring, genes placed by orthology):
fs(1)N activates 128297348 [TRK].
128297348 [TRK] activates tor.
tor activates Shc, dos and 128309661 [PTPN11].
Shc activates Sos.
Sos activates Ras85D.
Ras85D activates 128303154 [BRAF].
128303154 [BRAF] binds 14-3-3zeta.
128303154 [BRAF] phosphorylates Dsor1.
Dsor1 phosphorylates rl.
rl inhibits gro by phosphorylation.
rl phosphorylates pnt.
gro represses expression of tll and hkb.
128309661 [PTPN11] activates drk and dos.
drk activates dos and Sos.
tsl activates 128297348 [TRK].
vn activates Egfr.
Egfr activates Shc and dos.
128301184 [KEK1] inhibits Egfr.
vap inhibits Ras85D.
128309708 [KRN] activates Egfr.
boss inhibits sev.
sev activates drk, dos and 128309661 [PTPN11].
RasGAP1 inhibits Ras85D.
mts dephosphorylates ksr and 128303154 [BRAF].
ksr binds 14-3-3zeta.
msk activates rl.
edl inhibits pnt.
sina binds ebi.
sina activates eff/128300794 [UBE2D].
eff/128300794 [UBE2D] inhibits ttk by ubiquitination.
Src64B phosphorylates Dok.
Dok activates Shark.
Shark acts indirectly on msn.
msn phosphorylates slpr and Tak1.
msn binds Traf6.
Traf6 binds Tak1.
Tak1 phosphorylates 128298276 [MAP2K7] and 128305442 [MAP2K4].
128305442 [MAP2K4] phosphorylates bsk/128305473 [JNK].
bsk/128305473 [JNK] phosphorylates Jra.
Jra binds kay.
128298276 [MAP2K7] phosphorylates bsk/128305473 [JNK].
slpr phosphorylates 128298276 [MAP2K7].
128301931 [TEC] phosphorylates Dok.
raw inhibits the complex of Jra + kay.
The complex of Jra + kay induces expression of chic and puc.
puc inhibits bsk/128305473 [JNK] by dephosphorylation.
wgn activates Traf6.
RhoL group (RhoL, Mtl, Rac1, 128303162 [RAC1]) activates msn and slpr.
alph inhibits slpr and Tak1 by dephosphorylation.
Cka binds bsk/128305473 [JNK], 128298276 [MAP2K7], Jra and kay.
CYLD activates Traf6.
Mekk1 phosphorylates lic.
lic phosphorylates 128299685 [P38].
128299685 [P38] phosphorylates Atf-2 and Mef2.
128299685 [P38] indirectly induces expression of 128307342 [TBX2].
Atf-2 induces expression of Duox.
Ask1 phosphorylates lic.
Tak1 phosphorylates lic.
slpr phosphorylates lic.
tkv acts indirectly on 128299685 [P38].

Genes:
pnt (128307525): C-ets-1 [K02678]
Sos (128305222): son of sevenless [K03099]
Traf6 (128310802): TNF receptor-associated factor 6 [K03175; EC 2.3.2.27]
vap (128309441): Ras GTPase-activating protein 1 [K04352]
Egfr (128305654): epidermal growth factor receptor isoform X1 [K04361; EC 2.7.10.1]
drk (128296949): growth factor receptor-bound protein 2 [K04364]
128303154: raf homolog serine/threonine-protein kinase Raf [K04365; EC 2.7.11.1]
Dsor1 (128305964): dual specificity mitogen-activated protein kinase kinase dSOR1 [K04368; EC 2.7.12.2]
rl (128301501): mitogen-activated protein kinase ERK-A [K04371; EC 2.7.11.24]
mts (128305546): serine/threonine-protein phosphatase PP2A [K04382; EC 3.1.3.16]
RhoL (128297824): ras-like GTP-binding protein RhoL [K04392]
Mtl (128298588): ras-related C3 botulinum toxin substrate 1 [K04392]
128303162: ras-like GTP-binding protein RhoL [K04392]
Rac1 (128305300): ras-related protein Rac1 [K04392]
slpr (128310230): mitogen-activated protein kinase kinase kinase 11 [K04417; EC 2.7.11.25]
Ask1 (128306552): mitogen-activated protein kinase kinase kinase 15 [K04426; EC 2.7.11.25]
Tak1 (128309603): mitogen-activated protein kinase kinase kinase 7 [K04427; EC 2.7.11.25]
Mekk1 (128299768): mitogen-activated protein kinase kinase kinase 4 [K04428; EC 2.7.11.25]
128305442: dual specificity mitogen-activated protein kinase kinase 4-like [K04430; EC 2.7.12.2]
128298276: dual specificity mitogen-activated protein kinase kinase hemipterous-like [K04431; EC 2.7.12.2]
lic (128306624): dual specificity mitogen-activated protein kinase kinase 6 [K04432; EC 2.7.12.2]
bsk (128303300): stress-activated protein kinase JNK isoform X1 [K04440; EC 2.7.11.24]
128305473: stress-activated protein kinase JNK-like [K04440; EC 2.7.11.24]
128299685: mitogen-activated protein kinase p38b-like [K04441; EC 2.7.11.24]
Jra (128303514): transcription factor AP-1 [K04448]
Atf-2 (128303565): cyclic AMP-dependent transcription factor ATF-2 [K04450]
alph (128305274): protein phosphatase 1B [K04461; EC 3.1.3.16]
gro (128299182): protein groucho isoform X1 [K04497]
sina (128304800): E3 ubiquitin-protein ligase sina [K04506; EC 2.3.2.27]
ebi (128303290): transducin (beta)-like 1 [K04508]
boss (128299255): bride of sevenless protein [K04623]
sev (128306870): protein sevenless [K05088; EC 2.7.10.1]
Src64B (128300619): tyrosine-protein kinase Src64B [K05704; EC 2.7.10.2]
chic (128305820): profilin [K05759]
Shc (128299722): SHC-transforming protein 1 [K06279]
128300794: ubiquitin-conjugating enzyme E2 D4-like [K06689; EC 2.3.2.23]
eff (128307428): ubiquitin-conjugating enzyme E2-17 kDa [K06689; EC 2.3.2.23]
128309661: tyrosine-protein phosphatase corkscrew-like [K07293; EC 3.1.3.48]
128301931: tyrosine-protein kinase Btk29A-like isoform X1 [K07364; EC 2.7.10.2]
Ras85D (128299410): GTPase KRas [K07827]
tll (128307240): nuclear receptor subfamily 2 group E member 1 [K08545]
CYLD (128300632): ubiquitin carboxyl-terminal hydrolase CYLD [K08601; EC 3.4.19.12]
msn (128305745): serine/threonine-protein kinase mig-15 isoform X1 [K08840; EC 2.7.11.1]
kay (128307458): fos-like antigen, invertebrate [K09031]
ttk (128299769): tramtrack [K09237]
Mef2 (128305471): MADS-box transcription enhancer factor 2A [K09260]
128307342: T-box protein 2 [K10176]
tsl (128304105): torso-like protein [K12377]
tor (128305573): tyrosine-protein kinase receptor torso isoform X1 [K12378; EC 2.7.10.1]
hkb (128298389): huckebein [K12379]
RasGAP1 (128309724): Ras GTPase-activating protein 3 [K12380]
Duox (128302188): dual oxidase [K13411; EC 1.6.3.1, 1.11.1.-]
tkv (128301272): bone morphogenetic protein receptor type-1B isoform X1 [K13578; EC 2.7.11.30]
emb (128301328): exportin-1 [K14290]
14-3-3zeta (128304014): 14-3-3 protein zeta isoform X1 [K16197]
wgn (128306671): wengen [K16679]
vn (128303235): protein vein [K16690]
128309708: keren [K16691]
Shark (128309516): tyrosine-protein kinase Shark isoform X1 [K17512; EC 2.7.10.2]
Cka (128301611): striatin 1/3/4 [K17608]
ksr (128309597): kinase suppressor of Ras 1 [K18529; EC 2.7.11.1]
puc (128296964): uncharacterized protein ZK757.2 [K20216; EC 3.1.3.16, 3.1.3.48]
msk (128301845): importin-7 [K20223]
128297348: protein trunk [K20226]
fs(1)N (128297136): female sterile (1) Nasrat [K20228]
128301184: kekkon-1 [K20230]
dos (128300849): protein daughter of sevenless [K20231]
edl (128304355): ETS-domain lacking [K20232]
Dok (128306971): docking protein 2 [K20234]
raw (128309426): raw [K20235]
ave (128310237): sterile alpha motif domain-containing protein 10/12 [K28209]

Name of this pathway: MAPK signaling pathway - fly - Anopheles moucheti
KEGG pathway amou04013
Class: Environmental Information Processing > Signal transduction
